Ubiquinone biosynthesis in Loktanella atrilutea

Class: Cofactor biosynthesis. Proteins placed by automatic annotation (unreviewed entries).

Member: 4-hydroxybenzoate polyprenyltransferase (EC 2.5.1.39). Genes: ubiA (SAMN05444339_106156, A0A1M5BT33)
  all-trans-octaprenyl diphosphate + 4-hydroxybenzoate = 4-hydroxy-3-(all-trans-octaprenyl)benzoate + diphosphate [RHEA:27782]
Member: 2-methoxy-6-polyprenyl-1,4-benzoquinol methylase (EC 2.1.1.201); demethylmenaquinone methyltransferase (EC 2.1.1.163). Genes: ubiE (SAMN05444339_103370, A0A1M4Z5F8)
  a 2-methoxy-6-(all-trans-polyprenyl)benzene-1,4-diol + S-adenosyl-L-methionine = a 5-methoxy-2-methyl-3-(all-trans-polyprenyl)benzene-1,4-diol + S-adenosyl-L-homocysteine + H(+) [RHEA:28286]
  a 2-demethylmenaquinol + S-adenosyl-L-methionine = a menaquinol + S-adenosyl-L-homocysteine + H(+) [RHEA:42640]
Member: 3-demethylubiquinol 3-O-methyltransferase (EC 2.1.1.64); 2-polyprenyl-6-hydroxyphenol methylase (EC 2.1.1.222). Genes: ubiG (SAMN05444339_103141, A0A1M4YK04)
  a 3-demethylubiquinol + S-adenosyl-L-methionine = a ubiquinol + S-adenosyl-L-homocysteine + H(+) [RHEA:44380]
  a 3-(all-trans-polyprenyl)benzene-1,2-diol + S-adenosyl-L-methionine = a 2-methoxy-6-(all-trans-polyprenyl)phenol + S-adenosyl-L-homocysteine + H(+) [RHEA:31411]
Other members. Genes: SAMN05444339_10391 (A0A1M4YF69), SAMN05444339_103369 (A0A1M4Z5W7), SAMN05444339_10553 (A0A1M5APS3)
